Nucleotide Excision Repair (SMP0087419, PW088438)

Organism: Drosophila melanogaster
Category: Metabolic
Propagated by homology from PW000457

Description:
In order to pass genetic information from one generation to the next, all organisms must accurately replicate their genomes during each cell division. This includes the nuclear genome and mitochondrial and chloroplast genomes. These are normally replicated with high fidelity that is achieved through the action of accurate DNA repair. Nucleotide Excision Repair is one os several mechanisms of DNA repair. Nucleotide excision repair (NER) operates on base damage caused by exogenous agents (such as mutagenic and carcinogenic chemicals and photoproducts generated by sunlight exposure) that cause alterations in the chemistry and structure of the DNA duplex . Such damage is recognized by a protein called XPC, which is stably bound to another protein called HHRAD23B (R23). The binding of the XPC–HHRAD23 heterodimeric subcomplex is followed by the binding of several other proteins (XPA, RPA, TFIIH and XPG). Of these, XPA and RPA are believed to facilitate specific recognition of base damage. TFIIH is a subcomplex of the RNA polymerase II transcription initiation machinery which also operates during NER. It consists of six subunits and contains two DNA helicase activities (XPB and XPD) that unwind the DNA duplex in the immediate vicinity of the base damage. This local denaturation generates a bubble in the DNA, the ends of which comprise junctions between duplex and single-stranded DNA. The subsequent binding of the ERCC1–XPF heterodimeric subcomplex generates a completely assembled NER multiprotein complex. XPG is a duplex/single-stranded DNA endonuclease that cuts the damaged strand at such junctions 3’ to the site of base damage. Conversely, the ERCC1–XPF heterodimeric protein is a duplex/single-stranded DNA endonuclease that cuts the damaged strand at such junctions 5’ to the site of base damage. This bimodal incision generates an oligonucleotide fragment 27–30 nucleotides in length which includes the damaged base. This fragment is excised from the genome, concomitant with restoring the potential 27–30 nucleotide gap by repair synthesis. Repair synthesis requires DNA polymerases or , as well as the accessory replication proteins PCNA, RPA and RFC. The covalent integrity of the damaged strand is then restored by DNA ligase. Collectively, these biochemical events return the damaged DNA to its native chemistry and configuration. ERCC1, excision repair cross-complementing 1; PCNA, proliferating cell nuclear antigen; POL, polymerase; RFC, replication factor C; RPA, replication protein A; TFIIH, transcription factor IIH; XP, xeroderma pigmentosum.